A KEGG organism pathway
Organism: Staphylococcus hyicus (Prokaryotes > Bacteria > Bacilli > Staphylococcus)
Genes are placed on KEGG's reference pathway by orthology. The organism may not use every step.
Only part of this genome's gene assignments is listed here.

[Reaction sequence 1 (genes listed for only part of it)]
1) CO2 + D-Ribulose 1,5-bisphosphate => 3-Phospho-D-glycerate. Reaction R00024.
2) 3-Phospho-D-glycerate => 3-Phospho-D-glyceroyl phosphate. ATP + 3-Phospho-D-glycerate <=> ADP + 3-Phospho-D-glyceroyl phosphate (R01512, EC 2.7.2.3). Catalysed by phosphoglycerate kinase: pgk (SHYC_09820).
3) 3-Phospho-D-glyceroyl phosphate => D-Glyceraldehyde 3-phosphate. D-Glyceraldehyde 3-phosphate + Orthophosphate + NAD+ <=> 3-Phospho-D-glyceroyl phosphate + NADH + H+ (R01061, EC 1.2.1.12, 1.2.1.59). Catalysed by glyceraldehyde 3-phosphate dehydrogenase (phosphorylating): gapA (SHYC_09825); glyceraldehyde-3-phosphate dehydrogenase (NAD(P)+) (phosphorylating): gapB (SHYC_06185). Alternatively: D-Glyceraldehyde 3-phosphate + Orthophosphate + NADP+ <=> 3-Phospho-D-glyceroyl phosphate + NADPH + H+ (R01063, EC 1.2.1.59). Catalysed by glyceraldehyde-3-phosphate dehydrogenase (NAD(P)+) (phosphorylating): gapB.
4) D-Glyceraldehyde 3-phosphate <=> Glycerone phosphate (R01015, EC 5.3.1.1). Catalysed by triosephosphate isomerase (TIM): tpiA (SHYC_09815).
5) D-Glyceraldehyde 3-phosphate + Glycerone phosphate => D-Fructose 1,6-bisphosphate. D-Fructose 1,6-bisphosphate <=> Glycerone phosphate + D-Glyceraldehyde 3-phosphate (R01068, EC 4.1.2.13). Catalysed by fructose-bisphosphate aldolase, class I: fda (SHYC_01360); fructose-bisphosphate aldolase, class II: fba (SHYC_03655).
6) D-Fructose 1,6-bisphosphate => D-Fructose 6-phosphate. D-Fructose 1,6-bisphosphate + H2O <=> D-Fructose 6-phosphate + Orthophosphate (R00762, EC 3.1.3.11). Catalysed by fructose-1,6-bisphosphatase III: fbp (SHYC_02300).
7) D-Fructose 6-phosphate + D-Glyceraldehyde 3-phosphate <=> D-Erythrose 4-phosphate + D-Xylulose 5-phosphate (R01067, EC 2.2.1.1). Catalysed by transketolase: tkt (SHYC_07675).
8) D-Erythrose 4-phosphate + Glycerone phosphate => Sedoheptulose 1,7-bisphosphate. Sedoheptulose 1,7-bisphosphate <=> Glycerone phosphate + D-Erythrose 4-phosphate (R01829, EC 4.1.2.13). Catalysed by fructose-bisphosphate aldolase, class I: fda; fructose-bisphosphate aldolase, class II: fba.
9) From the product of step 7: D-Erythrose 4-phosphate + D-Fructose 6-phosphate => Sedoheptulose 7-phosphate + D-Glyceraldehyde 3-phosphate. Sedoheptulose 7-phosphate + D-Glyceraldehyde 3-phosphate <=> D-Erythrose 4-phosphate + D-Fructose 6-phosphate (R08575, EC 2.2.1.2). Catalysed by transaldolase: tal (SHYC_05745).
10) From the product of step 8: Sedoheptulose 1,7-bisphosphate => Sedoheptulose 7-phosphate. Reaction R01845.
11) Sedoheptulose 7-phosphate + D-Glyceraldehyde 3-phosphate <=> D-Ribose 5-phosphate + D-Xylulose 5-phosphate (R01641, EC 2.2.1.1). Catalysed by transketolase: tkt.
12) D-Ribose 5-phosphate <=> D-Ribulose 5-phosphate (R01056, EC 5.3.1.6). Catalysed by ribose 5-phosphate isomerase A: rpiA (SHYC_02760).
13) From the product of step 11: D-Xylulose 5-phosphate => D-Ribulose 5-phosphate. D-Ribulose 5-phosphate <=> D-Xylulose 5-phosphate (R01529, EC 5.1.3.1). Catalysed by ribulose-phosphate 3-epimerase: rpe (SHYC_08315).
14) D-Ribulose 5-phosphate => D-Ribulose 1,5-bisphosphate. Reaction R01523.

[Further reactions]
  Oxaloacetate => (S)-Malate. (S)-Malate + NAD+ <=> Oxaloacetate + NADH + H+ (R00342, EC 1.1.1.37). Catalysed by malate dehydrogenase: SHYC_10245.
  Pyruvate => Phosphoenolpyruvate. ATP + Pyruvate + Orthophosphate <=> AMP + Phosphoenolpyruvate + Diphosphate (R00206, EC 2.7.9.1). Catalysed by pyruvate, orthophosphate dikinase: ppdK (SHYC_11480).
  Oxaloacetate => Phosphoenolpyruvate. ATP + Oxaloacetate <=> ADP + Phosphoenolpyruvate + CO2 (R00341, EC 4.1.1.49). Catalysed by phosphoenolpyruvate carboxykinase (ATP): pckA (SHYC_05710).

Name of this pathway: Carbon fixation in photosynthetic organisms - Staphylococcus hyicus
KEGG pathway shu00710
Class: Metabolism > Energy metabolism
